# Nutrient uptake > phosphorus assimilation > phosphate uptake > phosphate transporter (PHT1)

Organism: Petunia axillaris
Source: MapMan bin assignment (PLAZA 5.0)

Genes assigned to this bin (13):
Peaxi162Scf00006g00443, Peaxi162Scf00006g00445, Peaxi162Scf00006g00446, Peaxi162Scf00018g00203, Peaxi162Scf00409g00416, Peaxi162Scf00409g00422, Peaxi162Scf00618g00532, Peaxi162Scf00680g00638, Peaxi162Scf00718g00031, Peaxi162Scf00829g00031, Peaxi162Scf00829g00053, Peaxi162Scf00829g00066, Peaxi162Scf00855g00210

Identifier: 25.3.2.1
Parent bin: Nutrient uptake > phosphorus assimilation > phosphate uptake
